MapMan bin: Cellular respiration > oxidative phosphorylation > NADH dehydrogenase complex > module N (electron input) > component NQO1/51kDa
Species: Cucumis sativus
Database: MapMan bin assignment (MapMan store resource 536)
Identifier: 2.4.1.1.1
Parent bin: Cellular respiration > oxidative phosphorylation > NADH dehydrogenase complex > module N (electron input)

Genes assigned to this bin (1):
- csav3_3g039600
